MapMan bin: Protein homeostasis > ubiquitin-proteasome system > N-degron pathways > Arg/N-degron pathway > N-terminal modification > cysteine oxidase (PCO)
Species: Cucumis sativus
Database: MapMan bin assignment (MapMan store resource 536)
Identifier: 19.2.1.2.1.1
Parent bin: Protein homeostasis > ubiquitin-proteasome system > N-degron pathways > Arg/N-degron pathway > N-terminal modification

Genes assigned to this bin (4):
csav3_3g041620, csav3_1g003120, csav3_6g015320, csav3_4g012050
